RNA biosynthesis > organelle machinery > RNA polymerase activities > plastid-encoded RNA polymerase (PEP) complex > essential co-factor components > component PAP1/TAC3
Lolium perenne, MapMan bin assignment (PLAZA 5.0)

Identifier: 15.6.1.2.2.1
Parent bin: RNA biosynthesis > organelle machinery > RNA polymerase activities > plastid-encoded RNA polymerase (PEP) complex > essential co-factor components

Genes assigned to this bin (1):
- V3.Lp_chr1_0G7986
